Regulon: OGLUM07G25800 targets (part 3 of 7)
Species: Oryza glumaepatula
Database: PlantRegMap
Method: promoter scan with the factor's binding motif, no further support

Genes with the motif in their promoter, continued:
OGLUM03G07520, OGLUM03G07540, OGLUM03G07560, OGLUM03G07580, OGLUM03G07610, OGLUM03G07620, OGLUM03G07630, OGLUM03G07650, OGLUM03G07660, OGLUM03G07730, OGLUM03G07760, OGLUM03G07780, OGLUM03G07810, OGLUM03G07840, OGLUM03G07890, OGLUM03G07910, OGLUM03G07920, OGLUM03G07930, OGLUM03G07940, OGLUM03G07950, OGLUM03G08010, OGLUM03G08020, OGLUM03G08030, OGLUM03G08040, OGLUM03G08080,
OGLUM03G08100, OGLUM03G08130, OGLUM03G08140, OGLUM03G08150, OGLUM03G08200, OGLUM03G08210, OGLUM03G08260, OGLUM03G08370, OGLUM03G08390, OGLUM03G08410, OGLUM03G08430, OGLUM03G08440, OGLUM03G08480, OGLUM03G08520, OGLUM03G08530, OGLUM03G08550, OGLUM03G08620, OGLUM03G08630, OGLUM03G08640, OGLUM03G08690, OGLUM03G08740, OGLUM03G08770, OGLUM03G08780, OGLUM03G08830, OGLUM03G08850,
OGLUM03G08890, OGLUM03G08900, OGLUM03G08910, OGLUM03G09060, OGLUM03G09070, OGLUM03G09090, OGLUM03G09120, OGLUM03G09130, OGLUM03G09230, OGLUM03G09260, OGLUM03G09350, OGLUM03G09360, OGLUM03G09400, OGLUM03G09430, OGLUM03G09550, OGLUM03G09560, OGLUM03G09570, OGLUM03G09610, OGLUM03G09660, OGLUM03G09750, OGLUM03G09770, OGLUM03G09840, OGLUM03G09850, OGLUM03G09870, OGLUM03G09880,
OGLUM03G09900, OGLUM03G09910, OGLUM03G09920, OGLUM03G09930, OGLUM03G09940, OGLUM03G09960, OGLUM03G09970, OGLUM03G09980, OGLUM03G10010, OGLUM03G10070, OGLUM03G10100, OGLUM03G10120, OGLUM03G10170, OGLUM03G10180, OGLUM03G10190, OGLUM03G10250, OGLUM03G10260, OGLUM03G10280, OGLUM03G10320, OGLUM03G10330, OGLUM03G10340, OGLUM03G10360, OGLUM03G10550, OGLUM03G10690, OGLUM03G10710,
OGLUM03G10770, OGLUM03G10780, OGLUM03G10790, OGLUM03G10800, OGLUM03G10840, OGLUM03G10850, OGLUM03G10880, OGLUM03G10890, OGLUM03G10900, OGLUM03G11000, OGLUM03G11010, OGLUM03G11020, OGLUM03G11030, OGLUM03G11140, OGLUM03G11160, OGLUM03G11170, OGLUM03G11260, OGLUM03G11270, OGLUM03G11330, OGLUM03G11340, OGLUM03G11360, OGLUM03G11380, OGLUM03G11430, OGLUM03G11470, OGLUM03G11510,
OGLUM03G11540, OGLUM03G11580, OGLUM03G11690, OGLUM03G11710, OGLUM03G11850, OGLUM03G11900, OGLUM03G11910, OGLUM03G11930, OGLUM03G11940, OGLUM03G11980, OGLUM03G12000, OGLUM03G12010, OGLUM03G12110, OGLUM03G12240, OGLUM03G12250, OGLUM03G12280, OGLUM03G12300, OGLUM03G12390, OGLUM03G12420, OGLUM03G12430, OGLUM03G12450, OGLUM03G12500, OGLUM03G12550, OGLUM03G12560, OGLUM03G12620,
OGLUM03G12640, OGLUM03G12650, OGLUM03G12660, OGLUM03G12700, OGLUM03G12730, OGLUM03G12790, OGLUM03G12840, OGLUM03G12850, OGLUM03G12880, OGLUM03G12900, OGLUM03G12910, OGLUM03G12950, OGLUM03G12960, OGLUM03G12990, OGLUM03G13000, OGLUM03G13050, OGLUM03G13140, OGLUM03G13170, OGLUM03G13180, OGLUM03G13190, OGLUM03G13200, OGLUM03G13240, OGLUM03G13250, OGLUM03G13280, OGLUM03G13300,
OGLUM03G13330, OGLUM03G13350, OGLUM03G13370, OGLUM03G13380, OGLUM03G13400, OGLUM03G13450, OGLUM03G13460, OGLUM03G13510, OGLUM03G13540, OGLUM03G13560, OGLUM03G13570, OGLUM03G13590, OGLUM03G13660, OGLUM03G13680, OGLUM03G13690, OGLUM03G13720, OGLUM03G13730, OGLUM03G13740, OGLUM03G13760, OGLUM03G13770, OGLUM03G13780, OGLUM03G13800, OGLUM03G13810, OGLUM03G13820, OGLUM03G13850,
OGLUM03G13860, OGLUM03G13930, OGLUM03G13940, OGLUM03G13950, OGLUM03G13960, OGLUM03G13970, OGLUM03G13980, OGLUM03G14000, OGLUM03G14010, OGLUM03G14020, OGLUM03G14030, OGLUM03G14060, OGLUM03G14070, OGLUM03G14100, OGLUM03G14110, OGLUM03G14140, OGLUM03G14170, OGLUM03G14200, OGLUM03G14220, OGLUM03G14260, OGLUM03G14270, OGLUM03G14280, OGLUM03G14290, OGLUM03G14300, OGLUM03G14330,
OGLUM03G14340, OGLUM03G14380, OGLUM03G14430, OGLUM03G14450, OGLUM03G14470, OGLUM03G14530, OGLUM03G14600, OGLUM03G14610, OGLUM03G14680, OGLUM03G14700, OGLUM03G14710, OGLUM03G14720, OGLUM03G14760, OGLUM03G14770, OGLUM03G14790, OGLUM03G14840, OGLUM03G14870, OGLUM03G14890, OGLUM03G14930, OGLUM03G14940, OGLUM03G15010, OGLUM03G15030, OGLUM03G15070, OGLUM03G15080, OGLUM03G15090,
OGLUM03G15130, OGLUM03G15150, OGLUM03G15230, OGLUM03G15270, OGLUM03G15300, OGLUM03G15390, OGLUM03G15400, OGLUM03G15450, OGLUM03G15480, OGLUM03G15500, OGLUM03G15540, OGLUM03G15570, OGLUM03G15620, OGLUM03G15670, OGLUM03G15690, OGLUM03G15700, OGLUM03G15710, OGLUM03G15750, OGLUM03G15790, OGLUM03G15800, OGLUM03G15810, OGLUM03G15820, OGLUM03G15860, OGLUM03G15910, OGLUM03G15980,
OGLUM03G15990, OGLUM03G16030, OGLUM03G16050, OGLUM03G16080, OGLUM03G16090, OGLUM03G16130, OGLUM03G16160, OGLUM03G16200, OGLUM03G16210, OGLUM03G16240, OGLUM03G16280, OGLUM03G16320, OGLUM03G16370, OGLUM03G16440, OGLUM03G16460, OGLUM03G16470, OGLUM03G16490, OGLUM03G16520, OGLUM03G16530, OGLUM03G16570, OGLUM03G16600, OGLUM03G16620, OGLUM03G16640, OGLUM03G16690, OGLUM03G16730,
OGLUM03G16770, OGLUM03G16950, OGLUM03G16960, OGLUM03G16990, OGLUM03G17000, OGLUM03G17010, OGLUM03G17020, OGLUM03G17030, OGLUM03G17050, OGLUM03G17110, OGLUM03G17150, OGLUM03G17160, OGLUM03G17170, OGLUM03G17220, OGLUM03G17230, OGLUM03G17240, OGLUM03G17330, OGLUM03G17350, OGLUM03G17370, OGLUM03G17390, OGLUM03G17400, OGLUM03G17420, OGLUM03G17430, OGLUM03G17440, OGLUM03G17450,
OGLUM03G17460, OGLUM03G17470, OGLUM03G17510, OGLUM03G17520, OGLUM03G17530, OGLUM03G17540, OGLUM03G17550, OGLUM03G17570, OGLUM03G17580, OGLUM03G17600, OGLUM03G17620, OGLUM03G17640, OGLUM03G17650, OGLUM03G17710, OGLUM03G17730, OGLUM03G17740, OGLUM03G17750, OGLUM03G17760, OGLUM03G17780, OGLUM03G17800, OGLUM03G17810, OGLUM03G17820, OGLUM03G17840, OGLUM03G17850, OGLUM03G17860,
OGLUM03G17920, OGLUM03G17980, OGLUM03G17990, OGLUM03G18000, OGLUM03G18010, OGLUM03G18020, OGLUM03G18030, OGLUM03G18070, OGLUM03G18090, OGLUM03G18120, OGLUM03G18130, OGLUM03G18160, OGLUM03G18170, OGLUM03G18190, OGLUM03G18260, OGLUM03G18270, OGLUM03G18280, OGLUM03G18300, OGLUM03G18320, OGLUM03G18330, OGLUM03G18340, OGLUM03G18370, OGLUM03G18380, OGLUM03G18400, OGLUM03G18450,
OGLUM03G18460, OGLUM03G18480, OGLUM03G18490, OGLUM03G18510, OGLUM03G18550, OGLUM03G18570, OGLUM03G18600, OGLUM03G18620, OGLUM03G18650, OGLUM03G18670, OGLUM03G18690, OGLUM03G18700, OGLUM03G18730, OGLUM03G18740, OGLUM03G18780, OGLUM03G18810, OGLUM03G18850, OGLUM03G18870, OGLUM03G18910, OGLUM03G18950, OGLUM03G18960, OGLUM03G19030, OGLUM03G19040, OGLUM03G19050, OGLUM03G19080,
OGLUM03G19090, OGLUM03G19120, OGLUM03G19130, OGLUM03G19150, OGLUM03G19160, OGLUM03G19170, OGLUM03G19190, OGLUM03G19200, OGLUM03G19210, OGLUM03G19220, OGLUM03G19240, OGLUM03G19250, OGLUM03G19310, OGLUM03G19330, OGLUM03G19340, OGLUM03G19350, OGLUM03G19380, OGLUM03G19400, OGLUM03G19420, OGLUM03G19460, OGLUM03G19470, OGLUM03G19490, OGLUM03G19570, OGLUM03G19580, OGLUM03G19590,
OGLUM03G19600, OGLUM03G19610, OGLUM03G19710, OGLUM03G19720, OGLUM03G19740, OGLUM03G19750, OGLUM03G19760, OGLUM03G19800, OGLUM03G19810, OGLUM03G19820, OGLUM03G19840, OGLUM03G19850, OGLUM03G19880, OGLUM03G19900, OGLUM03G19950, OGLUM03G19970, OGLUM03G20000, OGLUM03G20010, OGLUM03G20030, OGLUM03G20040, OGLUM03G20070, OGLUM03G20080, OGLUM03G20090, OGLUM03G20100, OGLUM03G20150,
OGLUM03G20160, OGLUM03G20180, OGLUM03G20200, OGLUM03G20280, OGLUM03G20300, OGLUM03G20320, OGLUM03G20350, OGLUM03G20410, OGLUM03G20460, OGLUM03G20520, OGLUM03G20530, OGLUM03G20580, OGLUM03G20590, OGLUM03G20600, OGLUM03G20630, OGLUM03G20650, OGLUM03G20660, OGLUM03G20670, OGLUM03G20710, OGLUM03G20730, OGLUM03G20740, OGLUM03G20750, OGLUM03G20790, OGLUM03G20840, OGLUM03G20850,
OGLUM03G20940, OGLUM03G21000, OGLUM03G21010, OGLUM03G21020, OGLUM03G21030, OGLUM03G21100, OGLUM03G21120, OGLUM03G21140, OGLUM03G21160, OGLUM03G21170, OGLUM03G21180, OGLUM03G21190, OGLUM03G21220, OGLUM03G21250, OGLUM03G21270, OGLUM03G21290, OGLUM03G21330, OGLUM03G21360, OGLUM03G21370, OGLUM03G21390, OGLUM03G21450, OGLUM03G21460, OGLUM03G21480, OGLUM03G21650, OGLUM03G21670,
OGLUM03G21720, OGLUM03G21730, OGLUM03G21770, OGLUM03G21780, OGLUM03G21870, OGLUM03G21880, OGLUM03G21900, OGLUM03G21920, OGLUM03G21980, OGLUM03G22060, OGLUM03G22070, OGLUM03G22110, OGLUM03G22120, OGLUM03G22170, OGLUM03G22180, OGLUM03G22210, OGLUM03G22310, OGLUM03G22320, OGLUM03G22330, OGLUM03G22360, OGLUM03G22430, OGLUM03G22440, OGLUM03G22450, OGLUM03G22460, OGLUM03G22490,
OGLUM03G22500, OGLUM03G22510, OGLUM03G22520, OGLUM03G22540, OGLUM03G22660, OGLUM03G22680, OGLUM03G22690, OGLUM03G22720, OGLUM03G22760, OGLUM03G22800, OGLUM03G22980, OGLUM03G22990, OGLUM03G23030, OGLUM03G23040, OGLUM03G23080, OGLUM03G23100, OGLUM03G23120, OGLUM03G23150, OGLUM03G23170, OGLUM03G23190, OGLUM03G23230, OGLUM03G23250, OGLUM03G23260, OGLUM03G23280, OGLUM03G23290,
OGLUM03G23330, OGLUM03G23400, OGLUM03G23430, OGLUM03G23450, OGLUM03G23510, OGLUM03G23520, OGLUM03G23530, OGLUM03G23610, OGLUM03G23660, OGLUM03G23680, OGLUM03G23720, OGLUM03G23770, OGLUM03G23790, OGLUM03G23800, OGLUM03G23880, OGLUM03G23900, OGLUM03G23930, OGLUM03G23940, OGLUM03G23950, OGLUM03G24000, OGLUM03G24010, OGLUM03G24020, OGLUM03G24050, OGLUM03G24090, OGLUM03G24100,
OGLUM03G24110, OGLUM03G24140, OGLUM03G24150, OGLUM03G24210, OGLUM03G24270, OGLUM03G24290, OGLUM03G24340, OGLUM03G24370, OGLUM03G24410, OGLUM03G24430, OGLUM03G24470, OGLUM03G24480, OGLUM03G24490, OGLUM03G24580, OGLUM03G24600, OGLUM03G24630, OGLUM03G24680, OGLUM03G24690, OGLUM03G24700, OGLUM03G24710, OGLUM03G24750, OGLUM03G24760, OGLUM03G24770, OGLUM03G24810, OGLUM03G24840,
OGLUM03G24860, OGLUM03G24880, OGLUM03G24890, OGLUM03G24920, OGLUM03G24960, OGLUM03G24980, OGLUM03G25020, OGLUM03G25050, OGLUM03G25130, OGLUM03G25160, OGLUM03G25170, OGLUM03G25230, OGLUM03G25240, OGLUM03G25250, OGLUM03G25260, OGLUM03G25270, OGLUM03G25290, OGLUM03G25300, OGLUM03G25310, OGLUM03G25340, OGLUM03G25350, OGLUM03G25360, OGLUM03G25390, OGLUM03G25410, OGLUM03G25420,
OGLUM03G25450, OGLUM03G25460, OGLUM03G25490, OGLUM03G25500, OGLUM03G25530, OGLUM03G25540, OGLUM03G25550, OGLUM03G25570, OGLUM03G25580, OGLUM03G25610, OGLUM03G25620, OGLUM03G25670, OGLUM03G25680, OGLUM03G25720, OGLUM03G25730, OGLUM03G25740, OGLUM03G25800, OGLUM03G25830, OGLUM03G25880, OGLUM03G25890, OGLUM03G25900, OGLUM03G25910, OGLUM03G25930, OGLUM03G25940, OGLUM03G25990,
OGLUM03G26000, OGLUM03G26030, OGLUM03G26040, OGLUM03G26060, OGLUM03G26080, OGLUM03G26110, OGLUM03G26220, OGLUM03G26230, OGLUM03G26250, OGLUM03G26290, OGLUM03G26390, OGLUM03G26450, OGLUM03G26500, OGLUM03G26520, OGLUM03G26570, OGLUM03G26580, OGLUM03G26600, OGLUM03G26650, OGLUM03G26720, OGLUM03G26780, OGLUM03G26790, OGLUM03G26800, OGLUM03G26830, OGLUM03G26850, OGLUM03G26880,
OGLUM03G26890, OGLUM03G26920, OGLUM03G26930, OGLUM03G26940, OGLUM03G26950, OGLUM03G26980, OGLUM03G27020, OGLUM03G27030, OGLUM03G27060, OGLUM03G27110, OGLUM03G27170, OGLUM03G27180, OGLUM03G27230, OGLUM03G27260, OGLUM03G27280, OGLUM03G27310, OGLUM03G27350, OGLUM03G27370, OGLUM03G27380, OGLUM03G27400, OGLUM03G27410, OGLUM03G27520, OGLUM03G27540, OGLUM03G27550, OGLUM03G27630,
OGLUM03G27680, OGLUM03G27790, OGLUM03G27800, OGLUM03G27810, OGLUM03G27840, OGLUM03G27850, OGLUM03G27910, OGLUM03G27920, OGLUM03G27950, OGLUM03G27960, OGLUM03G27970, OGLUM03G28030, OGLUM03G28040, OGLUM03G28060, OGLUM03G28070, OGLUM03G28090, OGLUM03G28120, OGLUM03G28160, OGLUM03G28170, OGLUM03G28180, OGLUM03G28200, OGLUM03G28210, OGLUM03G28220, OGLUM03G28250, OGLUM03G28290,
OGLUM03G28300, OGLUM03G28310, OGLUM03G28380, OGLUM03G28400, OGLUM03G28450, OGLUM03G28470, OGLUM03G28480, OGLUM03G28500, OGLUM03G28530, OGLUM03G28600, OGLUM03G28620, OGLUM03G28630, OGLUM03G28640, OGLUM03G28660, OGLUM03G28670, OGLUM03G28710, OGLUM03G28720, OGLUM03G28730, OGLUM03G28740, OGLUM03G28790, OGLUM03G28900, OGLUM03G28910, OGLUM03G28940, OGLUM03G28950, OGLUM03G29000,
OGLUM03G29040, OGLUM03G29050, OGLUM03G29080, OGLUM03G29100, OGLUM03G29130, OGLUM03G29140, OGLUM03G29150, OGLUM03G29160, OGLUM03G29180, OGLUM03G29190, OGLUM03G29210, OGLUM03G29220, OGLUM03G29230, OGLUM03G29250, OGLUM03G29260, OGLUM03G29270, OGLUM03G29310, OGLUM03G29320, OGLUM03G29340, OGLUM03G29370, OGLUM03G29430, OGLUM03G29440, OGLUM03G29450, OGLUM03G29490, OGLUM03G29500,
OGLUM03G29550, OGLUM03G29560, OGLUM03G29570, OGLUM03G29590, OGLUM03G29660, OGLUM03G29750, OGLUM03G29760, OGLUM03G29770, OGLUM03G29790, OGLUM03G29820, OGLUM03G29830, OGLUM03G29860, OGLUM03G29890, OGLUM03G29910, OGLUM03G29970, OGLUM03G29990, OGLUM03G30010, OGLUM03G30030, OGLUM03G30080, OGLUM03G30120, OGLUM03G30150, OGLUM03G30160, OGLUM03G30180, OGLUM03G30190, OGLUM03G30220,
OGLUM03G30230, OGLUM03G30260, OGLUM03G30270, OGLUM03G30280, OGLUM03G30300, OGLUM03G30310, OGLUM03G30330, OGLUM03G30370, OGLUM03G30400, OGLUM03G30430, OGLUM03G30500, OGLUM03G30520, OGLUM03G30560, OGLUM03G30600, OGLUM03G30610, OGLUM03G30630, OGLUM03G30680, OGLUM03G30700, OGLUM03G30720, OGLUM03G30750, OGLUM03G30760, OGLUM03G30890, OGLUM03G30910, OGLUM03G30980, OGLUM03G31000,
OGLUM03G31010, OGLUM03G31030, OGLUM03G31050, OGLUM03G31100, OGLUM03G31120, OGLUM03G31180, OGLUM03G31250, OGLUM03G31260, OGLUM03G31310, OGLUM03G31320, OGLUM03G31330, OGLUM03G31340, OGLUM03G31370, OGLUM03G31380, OGLUM03G31450, OGLUM03G31540, OGLUM03G31570, OGLUM03G31610, OGLUM03G31620, OGLUM03G31640, OGLUM03G31670, OGLUM03G31750, OGLUM03G31790, OGLUM03G31810, OGLUM03G31820,
OGLUM03G31830, OGLUM03G31940, OGLUM03G31950, OGLUM03G31980, OGLUM03G32020, OGLUM03G32040, OGLUM03G32050, OGLUM03G32060, OGLUM03G32090, OGLUM03G32120, OGLUM03G32130, OGLUM03G32160, OGLUM03G32170, OGLUM03G32250, OGLUM03G32270, OGLUM03G32290, OGLUM03G32310, OGLUM03G32320, OGLUM03G32340, OGLUM03G32400, OGLUM03G32420, OGLUM03G32440, OGLUM03G32450, OGLUM03G32480, OGLUM03G32520,
OGLUM03G32530, OGLUM03G32550, OGLUM03G32560, OGLUM03G32570, OGLUM03G32590, OGLUM03G32650, OGLUM03G32720, OGLUM03G32740, OGLUM03G32750, OGLUM03G32760, OGLUM03G32830, OGLUM03G32850, OGLUM03G32870, OGLUM03G32890, OGLUM03G32900, OGLUM03G32910, OGLUM03G32920, OGLUM03G32930, OGLUM03G32940, OGLUM03G32960, OGLUM03G32970, OGLUM03G33020, OGLUM03G33030, OGLUM03G33050, OGLUM03G33060,
OGLUM03G33080, OGLUM03G33090, OGLUM03G33110, OGLUM03G33120, OGLUM03G33160, OGLUM03G33190, OGLUM03G33200, OGLUM03G33210, OGLUM03G33220, OGLUM03G33240, OGLUM03G33280, OGLUM03G33310, OGLUM03G33320, OGLUM03G33330, OGLUM03G33350, OGLUM03G33370, OGLUM03G33410, OGLUM03G33430, OGLUM03G33440, OGLUM03G33450, OGLUM03G33460, OGLUM03G33480, OGLUM03G33490, OGLUM03G33510, OGLUM03G33530,
OGLUM03G33540, OGLUM03G33550, OGLUM03G33570, OGLUM03G33600, OGLUM03G33630, OGLUM03G33640, OGLUM03G33660, OGLUM03G33670, OGLUM03G33710, OGLUM03G33770, OGLUM03G33810, OGLUM03G33850, OGLUM03G33860, OGLUM03G33870, OGLUM03G33880, OGLUM03G33890, OGLUM03G33900, OGLUM03G33930, OGLUM03G33960, OGLUM03G33980, OGLUM03G34000, OGLUM03G34010, OGLUM03G34030, OGLUM03G34040, OGLUM03G34080,
OGLUM03G34190, OGLUM03G34200, OGLUM03G34220, OGLUM03G34230, OGLUM03G34290, OGLUM03G34300, OGLUM03G34330, OGLUM03G34340, OGLUM03G34370, OGLUM03G34400, OGLUM03G34410, OGLUM03G34430, OGLUM03G34460, OGLUM03G34500, OGLUM03G34510, OGLUM03G34540, OGLUM03G34560, OGLUM03G34590, OGLUM03G34610, OGLUM03G34620, OGLUM03G34640, OGLUM03G34680, OGLUM03G34710, OGLUM03G34740, OGLUM03G34770,
OGLUM03G34780, OGLUM03G34790, OGLUM03G34800, OGLUM03G34840, OGLUM03G34940, OGLUM03G35020, OGLUM03G35150, OGLUM03G35200, OGLUM03G35230, OGLUM03G35260, OGLUM03G35310, OGLUM03G35320, OGLUM03G35350, OGLUM03G35390, OGLUM03G35490, OGLUM03G35500, OGLUM03G35520, OGLUM03G35540, OGLUM03G35550, OGLUM03G35560, OGLUM03G35590, OGLUM03G35620, OGLUM03G35700, OGLUM03G35710, OGLUM03G35720,
OGLUM03G35740, OGLUM03G35780, OGLUM03G35800, OGLUM03G35810, OGLUM03G35820, OGLUM03G35830, OGLUM03G35850, OGLUM03G35860, OGLUM03G35870, OGLUM03G35880, OGLUM03G35960, OGLUM03G35980, OGLUM03G36030, OGLUM03G36050, OGLUM03G36090, OGLUM03G36100, OGLUM03G36110, OGLUM03G36130, OGLUM03G36150, OGLUM03G36170, OGLUM03G36180, OGLUM03G36190, OGLUM03G36220, OGLUM03G36230, OGLUM03G36240,
OGLUM03G36280, OGLUM03G36310, OGLUM03G36330, OGLUM03G36350, OGLUM03G36360, OGLUM03G36380, OGLUM03G36430, OGLUM03G36440, OGLUM03G36480, OGLUM03G36490, OGLUM03G36500, OGLUM03G36510, OGLUM03G36530, OGLUM03G36540, OGLUM03G36550, OGLUM03G36560, OGLUM03G36580, OGLUM03G36630, OGLUM03G36650, OGLUM03G36670, OGLUM03G36690, OGLUM03G36720, OGLUM03G36750, OGLUM03G36760, OGLUM03G36770,
OGLUM03G36780, OGLUM03G36820, OGLUM03G36830, OGLUM03G36860, OGLUM03G36870, OGLUM03G36900, OGLUM03G36920, OGLUM03G36940, OGLUM03G36980, OGLUM03G36990, OGLUM03G37010, OGLUM03G37020, OGLUM03G37030, OGLUM03G37060, OGLUM03G37080, OGLUM03G37110, OGLUM03G37130, OGLUM03G37140, OGLUM03G37170, OGLUM03G37200, OGLUM03G37230, OGLUM03G37250, OGLUM03G37270, OGLUM03G37320, OGLUM03G37350,
OGLUM03G37390, OGLUM03G37410, OGLUM03G37420, OGLUM03G37430, OGLUM03G37440, OGLUM03G37450, OGLUM03G37480, OGLUM03G37510, OGLUM03G37540, OGLUM03G37570, OGLUM03G37580, OGLUM03G37610, OGLUM03G37620, OGLUM03G37630, OGLUM03G37640, OGLUM03G37660, OGLUM03G37700, OGLUM03G37710, OGLUM03G37790, OGLUM03G37800, OGLUM03G37870, OGLUM03G37900, OGLUM03G37920, OGLUM03G37970, OGLUM03G37990,
OGLUM03G38010, OGLUM03G38020, OGLUM03G38030, OGLUM03G38070, OGLUM03G38110, OGLUM03G38120, OGLUM03G38130, OGLUM03G38150, OGLUM03G38160, OGLUM03G38170, OGLUM03G38180, OGLUM03G38200, OGLUM03G38230, OGLUM03G38250, OGLUM03G38260, OGLUM03G38290, OGLUM03G38300, OGLUM03G38340, OGLUM03G38350, OGLUM03G38380, OGLUM03G38400, OGLUM03G38420, OGLUM03G38430, OGLUM03G38460, OGLUM03G38470,
OGLUM03G38490, OGLUM03G38500, OGLUM03G38540, OGLUM03G38590, OGLUM03G38650, OGLUM03G38660, OGLUM03G38670, OGLUM03G38700, OGLUM03G38710, OGLUM03G38720, OGLUM03G38770, OGLUM03G38780, OGLUM03G38840, OGLUM03G38860, OGLUM03G38880, OGLUM03G38900, OGLUM03G38930, OGLUM03G38990, OGLUM03G39000, OGLUM03G39030, OGLUM03G39050, OGLUM03G39090, OGLUM03G39110, OGLUM03G39120, OGLUM03G39140,
OGLUM03G39150, OGLUM03G39160, OGLUM03G39170, OGLUM03G39180, OGLUM03G39190, OGLUM03G39210, OGLUM03G39220, OGLUM03G39240, OGLUM03G39330, OGLUM03G39360, OGLUM03G39420, OGLUM03G39440, OGLUM03G39480, OGLUM03G39490, OGLUM03G39500, OGLUM03G39520, OGLUM03G39530, OGLUM03G39570, OGLUM03G39580, OGLUM03G39590, OGLUM03G39600, OGLUM03G39610, OGLUM03G39620, OGLUM03G39640, OGLUM03G39650,
OGLUM03G39680, OGLUM03G39730, OGLUM03G39800, OGLUM03G39810, OGLUM03G39930, OGLUM03G39950, OGLUM03G39990, OGLUM03G40010, OGLUM03G40020, OGLUM03G40030, OGLUM03G40060, OGLUM03G40070, OGLUM03G40090, OGLUM03G40130, OGLUM03G40140, OGLUM03G40210, OGLUM03G40220, OGLUM03G40230, OGLUM03G40240, OGLUM03G40260, OGLUM03G40300, OGLUM03G40310, OGLUM03G40420, OGLUM03G40440, OGLUM03G40470,
OGLUM03G40480, OGLUM03G40490, OGLUM03G40500, OGLUM03G40510, OGLUM03G40520, OGLUM03G40540, OGLUM03G40550, OGLUM03G40610, OGLUM03G40620, OGLUM03G40650, OGLUM03G40660, OGLUM03G40700, OGLUM03G40730, OGLUM03G40740, OGLUM03G40750, OGLUM03G40790, OGLUM03G40800, OGLUM03G40830, OGLUM03G40850, OGLUM03G40860, OGLUM03G40870, OGLUM03G40890, OGLUM03G40900, OGLUM03G40940, OGLUM03G40950,
OGLUM03G40960, OGLUM03G40970, OGLUM03G40980, OGLUM03G40990, OGLUM03G41030, OGLUM03G41050, OGLUM03G41060, OGLUM03G41070, OGLUM03G41080, OGLUM03G41090, OGLUM03G41110, OGLUM03G41140, OGLUM03G41190, OGLUM03G41200, OGLUM03G41210, OGLUM03G41220, OGLUM03G41230, OGLUM03G41240, OGLUM03G41270, OGLUM03G41300, OGLUM03G41350, OGLUM03G41380, OGLUM03G41390, OGLUM03G41430, OGLUM03G41450,
OGLUM03G41460, OGLUM03G41470, OGLUM03G41510, OGLUM03G41550, OGLUM03G41560, OGLUM03G41570, OGLUM03G41590, OGLUM03G41600, OGLUM03G41610, OGLUM03G41640, OGLUM03G41730, OGLUM03G41750, OGLUM04G00050, OGLUM04G00090, OGLUM04G00100, OGLUM04G00160, OGLUM04G00200, OGLUM04G00220, OGLUM04G00280, OGLUM04G00400, OGLUM04G00420, OGLUM04G00450, OGLUM04G00470, OGLUM04G00490, OGLUM04G00500,
OGLUM04G00520, OGLUM04G00550, OGLUM04G00570, OGLUM04G00590, OGLUM04G00600, OGLUM04G00640, OGLUM04G00670, OGLUM04G00680, OGLUM04G00730, OGLUM04G00740, OGLUM04G00750, OGLUM04G00760, OGLUM04G00770, OGLUM04G00790, OGLUM04G00800, OGLUM04G00850, OGLUM04G00860, OGLUM04G00870, OGLUM04G00890, OGLUM04G00900, OGLUM04G00930, OGLUM04G00990, OGLUM04G01180, OGLUM04G01190, OGLUM04G01240,
OGLUM04G01320, OGLUM04G01370, OGLUM04G01380, OGLUM04G01760, OGLUM04G01830, OGLUM04G01880, OGLUM04G01890, OGLUM04G01930, OGLUM04G01970, OGLUM04G02000, OGLUM04G02010, OGLUM04G02020, OGLUM04G02090, OGLUM04G02200, OGLUM04G02210, OGLUM04G02220, OGLUM04G02250, OGLUM04G02260, OGLUM04G02280, OGLUM04G02290, OGLUM04G02310, OGLUM04G02330, OGLUM04G02360, OGLUM04G02380, OGLUM04G02390,
OGLUM04G02400, OGLUM04G02430, OGLUM04G02520, OGLUM04G02570, OGLUM04G02580, OGLUM04G02610, OGLUM04G02620, OGLUM04G02640, OGLUM04G02670, OGLUM04G02690, OGLUM04G02720, OGLUM04G02780, OGLUM04G02800, OGLUM04G02850, OGLUM04G02930, OGLUM04G02980, OGLUM04G03000, OGLUM04G03080, OGLUM04G03110, OGLUM04G03140, OGLUM04G03230, OGLUM04G03350, OGLUM04G03360, OGLUM04G03420, OGLUM04G03450,
OGLUM04G03520, OGLUM04G03530, OGLUM04G03540, OGLUM04G03600, OGLUM04G03620, OGLUM04G03640, OGLUM04G03650, OGLUM04G03680, OGLUM04G03700, OGLUM04G03710, OGLUM04G03740, OGLUM04G03800, OGLUM04G03820, OGLUM04G03830, OGLUM04G03840, OGLUM04G03850, OGLUM04G03910, OGLUM04G03940, OGLUM04G03960, OGLUM04G04010, OGLUM04G04040, OGLUM04G04070, OGLUM04G04140, OGLUM04G04210, OGLUM04G04230,
OGLUM04G04240, OGLUM04G04250, OGLUM04G04270, OGLUM04G04330, OGLUM04G04370, OGLUM04G04380, OGLUM04G04430, OGLUM04G04450, OGLUM04G04460, OGLUM04G04480, OGLUM04G04490, OGLUM04G04500, OGLUM04G04510, OGLUM04G04580, OGLUM04G04660, OGLUM04G04670, OGLUM04G04680, OGLUM04G04700, OGLUM04G04710, OGLUM04G04750, OGLUM04G04760, OGLUM04G04770, OGLUM04G04780, OGLUM04G04820, OGLUM04G04870,
OGLUM04G04880, OGLUM04G04890, OGLUM04G04910, OGLUM04G04970, OGLUM04G05010, OGLUM04G05020, OGLUM04G05040, OGLUM04G05050, OGLUM04G05080, OGLUM04G05090, OGLUM04G05120, OGLUM04G05130, OGLUM04G05180, OGLUM04G05190, OGLUM04G05210, OGLUM04G05220, OGLUM04G05230, OGLUM04G05260, OGLUM04G05310, OGLUM04G05320, OGLUM04G05350, OGLUM04G05380, OGLUM04G05410, OGLUM04G05420, OGLUM04G05430,
OGLUM04G05450, OGLUM04G05480, OGLUM04G05590, OGLUM04G05600, OGLUM04G05610, OGLUM04G05620, OGLUM04G05630, OGLUM04G05710, OGLUM04G05780, OGLUM04G05800, OGLUM04G05890, OGLUM04G05900, OGLUM04G05920, OGLUM04G05980, OGLUM04G05990, OGLUM04G06000, OGLUM04G06030, OGLUM04G06050, OGLUM04G06060, OGLUM04G06170, OGLUM04G06210, OGLUM04G06230, OGLUM04G06250, OGLUM04G06290, OGLUM04G06320,
OGLUM04G06370, OGLUM04G06380, OGLUM04G06410, OGLUM04G06420, OGLUM04G06480, OGLUM04G06500, OGLUM04G06510, OGLUM04G06580, OGLUM04G06610, OGLUM04G06640, OGLUM04G06670, OGLUM04G06680, OGLUM04G06730, OGLUM04G06770, OGLUM04G06780, OGLUM04G06790, OGLUM04G06830, OGLUM04G06880, OGLUM04G06900, OGLUM04G06910, OGLUM04G06920, OGLUM04G07020, OGLUM04G07030, OGLUM04G07080, OGLUM04G07140,
OGLUM04G07150, OGLUM04G07180, OGLUM04G07260, OGLUM04G07270, OGLUM04G07280, OGLUM04G07350, OGLUM04G07410, OGLUM04G07450, OGLUM04G07470, OGLUM04G07480, OGLUM04G07530, OGLUM04G07540, OGLUM04G07560, OGLUM04G07640, OGLUM04G07690, OGLUM04G07760, OGLUM04G07770, OGLUM04G07800, OGLUM04G07810, OGLUM04G07830, OGLUM04G07850, OGLUM04G07930, OGLUM04G08000, OGLUM04G08040, OGLUM04G08060,
OGLUM04G08070, OGLUM04G08100, OGLUM04G08140, OGLUM04G08150, OGLUM04G08210, OGLUM04G08250, OGLUM04G08280, OGLUM04G08300, OGLUM04G08310, OGLUM04G08370, OGLUM04G08380, OGLUM04G08430, OGLUM04G08440, OGLUM04G08460, OGLUM04G08480, OGLUM04G08490, OGLUM04G08500, OGLUM04G08510, OGLUM04G08520, OGLUM04G08540, OGLUM04G08570, OGLUM04G08660, OGLUM04G08680, OGLUM04G08690, OGLUM04G08710,
OGLUM04G08720, OGLUM04G08760, OGLUM04G08810, OGLUM04G08870, OGLUM04G09010, OGLUM04G09020, OGLUM04G09110, OGLUM04G09120, OGLUM04G09200, OGLUM04G09220, OGLUM04G09230, OGLUM04G09310, OGLUM04G09320, OGLUM04G09330, OGLUM04G09350, OGLUM04G09380, OGLUM04G09390, OGLUM04G09510, OGLUM04G09520, OGLUM04G09620, OGLUM04G09630, OGLUM04G09640, OGLUM04G09680, OGLUM04G09690, OGLUM04G09710,
OGLUM04G09760, OGLUM04G09770, OGLUM04G09780, OGLUM04G09810, OGLUM04G09830, OGLUM04G09890, OGLUM04G09900, OGLUM04G09920, OGLUM04G09960, OGLUM04G10000, OGLUM04G10030, OGLUM04G10050, OGLUM04G10080, OGLUM04G10110, OGLUM04G10120, OGLUM04G10130, OGLUM04G10140, OGLUM04G10180, OGLUM04G10210, OGLUM04G10220, OGLUM04G10260, OGLUM04G10310, OGLUM04G10330, OGLUM04G10380, OGLUM04G10400,
OGLUM04G10440, OGLUM04G10450, OGLUM04G10480, OGLUM04G10490, OGLUM04G10510, OGLUM04G10520, OGLUM04G10540, OGLUM04G10570, OGLUM04G10590, OGLUM04G10610, OGLUM04G10700, OGLUM04G10720, OGLUM04G10740, OGLUM04G10760, OGLUM04G10820, OGLUM04G10880, OGLUM04G10900, OGLUM04G10920, OGLUM04G10930, OGLUM04G10950, OGLUM04G10970, OGLUM04G10990, OGLUM04G11080, OGLUM04G11110, OGLUM04G11120,
OGLUM04G11150, OGLUM04G11160, OGLUM04G11200, OGLUM04G11210, OGLUM04G11220, OGLUM04G11230, OGLUM04G11240, OGLUM04G11270, OGLUM04G11360, OGLUM04G11370, OGLUM04G11380, OGLUM04G11480, OGLUM04G11520, OGLUM04G11580, OGLUM04G11600, OGLUM04G11620, OGLUM04G11630, OGLUM04G11640, OGLUM04G11650, OGLUM04G11670, OGLUM04G11680, OGLUM04G11690, OGLUM04G11710, OGLUM04G11740, OGLUM04G11760,
OGLUM04G11800, OGLUM04G11810, OGLUM04G11820, OGLUM04G11850, OGLUM04G11870, OGLUM04G11900, OGLUM04G11910, OGLUM04G11940, OGLUM04G11980, OGLUM04G11990, OGLUM04G12010, OGLUM04G12020, OGLUM04G12030, OGLUM04G12090, OGLUM04G12150, OGLUM04G12180, OGLUM04G12200, OGLUM04G12220, OGLUM04G12240, OGLUM04G12260, OGLUM04G12270, OGLUM04G12290, OGLUM04G12300, OGLUM04G12320, OGLUM04G12350,
OGLUM04G12430, OGLUM04G12480, OGLUM04G12500, OGLUM04G12540, OGLUM04G12570, OGLUM04G12600, OGLUM04G12610, OGLUM04G12620, OGLUM04G12630, OGLUM04G12640, OGLUM04G12700, OGLUM04G12710, OGLUM04G12720, OGLUM04G12730, OGLUM04G12740, OGLUM04G12790, OGLUM04G12850, OGLUM04G12860, OGLUM04G12870, OGLUM04G12880, OGLUM04G12900, OGLUM04G12950, OGLUM04G12960, OGLUM04G12970, OGLUM04G13000,
OGLUM04G13020, OGLUM04G13030, OGLUM04G13050, OGLUM04G13080, OGLUM04G13100, OGLUM04G13110, OGLUM04G13120, OGLUM04G13140, OGLUM04G13160, OGLUM04G13180, OGLUM04G13190, OGLUM04G13200, OGLUM04G13210, OGLUM04G13230, OGLUM04G13250, OGLUM04G13260, OGLUM04G13280, OGLUM04G13340, OGLUM04G13350, OGLUM04G13360, OGLUM04G13370, OGLUM04G13390, OGLUM04G13430, OGLUM04G13440, OGLUM04G13460,
OGLUM04G13470, OGLUM04G13500, OGLUM04G13560, OGLUM04G13590, OGLUM04G13600, OGLUM04G13620, OGLUM04G13630, OGLUM04G13670, OGLUM04G13700, OGLUM04G13740, OGLUM04G13760, OGLUM04G13780, OGLUM04G13820, OGLUM04G13840, OGLUM04G13870, OGLUM04G13940, OGLUM04G13950, OGLUM04G13960, OGLUM04G13970, OGLUM04G14000, OGLUM04G14070, OGLUM04G14090, OGLUM04G14120, OGLUM04G14160, OGLUM04G14180,
OGLUM04G14230, OGLUM04G14300, OGLUM04G14350, OGLUM04G14360, OGLUM04G14380, OGLUM04G14400, OGLUM04G14410, OGLUM04G14450, OGLUM04G14470, OGLUM04G14490, OGLUM04G14500, OGLUM04G14520, OGLUM04G14540, OGLUM04G14550, OGLUM04G14560, OGLUM04G14600, OGLUM04G14640, OGLUM04G14680, OGLUM04G14690, OGLUM04G14730, OGLUM04G14750, OGLUM04G14760, OGLUM04G14770, OGLUM04G14810, OGLUM04G14850,
OGLUM04G14900, OGLUM04G14910, OGLUM04G14920, OGLUM04G14960, OGLUM04G14970, OGLUM04G14980, OGLUM04G15000, OGLUM04G15010, OGLUM04G15030, OGLUM04G15040, OGLUM04G15060, OGLUM04G15070, OGLUM04G15080, OGLUM04G15130, OGLUM04G15140, OGLUM04G15150, OGLUM04G15160, OGLUM04G15280, OGLUM04G15290, OGLUM04G15310, OGLUM04G15340, OGLUM04G15350, OGLUM04G15370, OGLUM04G15410, OGLUM04G15450,
OGLUM04G15500, OGLUM04G15510, OGLUM04G15520, OGLUM04G15530, OGLUM04G15550, OGLUM04G15570, OGLUM04G15580, OGLUM04G15620, OGLUM04G15670, OGLUM04G15700, OGLUM04G15710, OGLUM04G15740, OGLUM04G15800, OGLUM04G15810, OGLUM04G15850, OGLUM04G15870, OGLUM04G15880, OGLUM04G15890, OGLUM04G15910, OGLUM04G15920, OGLUM04G15960, OGLUM04G16000, OGLUM04G16010, OGLUM04G16030, OGLUM04G16060,
OGLUM04G16080, OGLUM04G16090, OGLUM04G16100, OGLUM04G16120, OGLUM04G16140, OGLUM04G16150, OGLUM04G16170, OGLUM04G16200, OGLUM04G16220, OGLUM04G16270, OGLUM04G16330, OGLUM04G16390, OGLUM04G16400, OGLUM04G16440, OGLUM04G16450, OGLUM04G16460, OGLUM04G16470, OGLUM04G16540, OGLUM04G16550, OGLUM04G16580, OGLUM04G16610, OGLUM04G16640, OGLUM04G16710, OGLUM04G16720, OGLUM04G16740,
OGLUM04G16750, OGLUM04G16760, OGLUM04G16780, OGLUM04G16820, OGLUM04G16830, OGLUM04G16850, OGLUM04G16870, OGLUM04G16880, OGLUM04G16890, OGLUM04G16950, OGLUM04G16960, OGLUM04G16970, OGLUM04G17010, OGLUM04G17020, OGLUM04G17060, OGLUM04G17070, OGLUM04G17080, OGLUM04G17090, OGLUM04G17130, OGLUM04G17160, OGLUM04G17180, OGLUM04G17220, OGLUM04G17230, OGLUM04G17320, OGLUM04G17350,
OGLUM04G17480, OGLUM04G17490, OGLUM04G17510, OGLUM04G17610, OGLUM04G17660, OGLUM04G17680, OGLUM04G17700, OGLUM04G17720, OGLUM04G17790, OGLUM04G17810, OGLUM04G17820, OGLUM04G17860, OGLUM04G17870, OGLUM04G17900, OGLUM04G17930, OGLUM04G17940, OGLUM04G17970, OGLUM04G17980, OGLUM04G17990, OGLUM04G18040, OGLUM04G18050, OGLUM04G18070, OGLUM04G18100, OGLUM04G18120, OGLUM04G18150,
OGLUM04G18170, OGLUM04G18220, OGLUM04G18230, OGLUM04G18250, OGLUM04G18270, OGLUM04G18280, OGLUM04G18300, OGLUM04G18320, OGLUM04G18380, OGLUM04G18390, OGLUM04G18410, OGLUM04G18420, OGLUM04G18430, OGLUM04G18450, OGLUM04G18470, OGLUM04G18480, OGLUM04G18490, OGLUM04G18500, OGLUM04G18530, OGLUM04G18610, OGLUM04G18620, OGLUM04G18630, OGLUM04G18650, OGLUM04G18660, OGLUM04G18710
